7-cyano-7-deazaguanine biosynthesis in Aestuariibaculum marinum

Class: Purine metabolism. Proteins placed by automatic annotation (unreviewed entries).

Member: 6-carboxytetrahydropterin synthase (EC 4.1.2.50). Genes: ICJ85_04360 (A0A8J6PYA7), ICJ85_15455 (A0A8J6PZK1)
  7,8-dihydroneopterin 3'-triphosphate + H2O = 6-carboxy-5,6,7,8-tetrahydropterin + triphosphate + acetaldehyde + 2 H(+) [RHEA:27966]
Member: 7-carboxy-7-deazaguanine synthase (EC 4.3.99.3). Genes: queE (ICJ85_13435, A0A8J6PVQ0)
  6-carboxy-5,6,7,8-tetrahydropterin + H(+) = 7-carboxy-7-carbaguanine + NH4(+) [RHEA:27974]
